One subsystem of EMBL GEMs Flectobacillus major DSM 103, a genome-scale metabolic model of Flectobacillus major DSM 103: 13 reactions and 8 genes.
The model file names no subsystems; reactions are grouped by the subsystem or pathway that their identifiers have in BiGG, VMH, KEGG or MetaCyc, so a group may be only a fragment of its pathway.

- (R)-2,3-Dihydroxy-3-methylpentanoate => H2O + R 2 Oxo 3 methylpentanoate in the cytosol. Dihydroxy acid dehydratase  2 3 dihydroxy 3 methylpentanoate, encoded by WP_026994977.1.
- H2O + L-Isoleucine + NAD+ <=> H+ + NADH + Ammonium + R 2 Oxo 3 methylpentanoate in the cytosol. Isoleucine dehydrogenase (EC 1.4.1.20, 1.4.1.9), no gene assigned.
- Reduced glutathione + H2O <=> Cys-Gly + L-Glutamate in the extracellular space. Gamma glutamyltransferase (EC 3.4.19, 3.4.19.13), encoded by WP_026994918.1.
- L-Glutamine + 5-[(5-phospho-1-deoxyribulos-1-ylamino)methylideneamino]-1-(5-phosphoribosyl)imidazole-4-carboxamide => 5-Amino-1-(5-Phospho-D-ribosyl)imidazole-4-carboxamide + D-erythro-1-(Imidazol-4-yl)glycerol 3-phosphate + L-Glutamate + 2 H+ in the cytosol. Imidazole glycerol 3 phosphate synthase (EC 2.4.2.-, 4.1.3.-, 4.3.2.), encoded by WP_026997896.1.
- L-Glutamate + 3-(Imidazol-4-yl)-2-oxopropyl phosphate => 2-Oxoglutarate + H+ + L-Histidinol phosphate in the cytosol. Histidinol phosphate transaminase (EC 2.6.1.9), encoded by WP_044173355.1.
- 2-Oxoglutarate + L Ornithine => L-Glutamate + L-Glutamate 5-semialdehyde in the cytosol. Ornithine transaminase (EC 2.6.1.13), encoded by WP_044171502.1.
- N2-Acetyl-L-ornithine + L-Glutamate <=> N-Acetyl-L-glutamate + L Ornithine in the cytosol. Ornithine transacetylase (EC 2.3.1.35), no gene assigned.
- Carbamoyl phosphate + L Ornithine <=> L-Citrulline + H+ + Phosphate in the cytosol. Ornithine carbamoyltransferase (EC 2.1.3.3), encoded by WP_026994340.1.
- CoA + NAD+ + S Methylmalonate semialdehyde => CO2 + NADH + Propanoyl-CoA in the cytosol. Methylmalonate semialdehyde dehydrogenase  acylating, no gene assigned.
- H2O + D-O-Phosphoserine => Phosphate + D-Serine in the cytosol. PSP D (EC 3.1.3.3), no gene assigned.
- L-Cysteine + H2O => H+ + Hydrogen sulfide + Ammonium + Pyruvate in the cytosol. Tryptophanase  L cysteine (EC 4.4.1.1, 4.4.1.28, 4.4.1.8), encoded by WP_026996702.1.
- Reduced thioredoxin + L Methionine S oxide => H2O + L-Methionine + Oxidized thioredoxin in the cytosol. L methionine S oxide reductase  trdrd (EC 1.8.4.13, 1.8.4.14), encoded by WP_044173103.1.
- Hydrogen peroxide + L-Methionine => H2O + L Methionine S oxide in the cytosol. L methionine S oxide reductase  H2O2, encoded by WP_044173103.1.

Genes: WP_026994977.1, WP_026994918.1, WP_044173355.1, WP_026997896.1, WP_044173103.1, WP_026994340.1, WP_044171502.1, WP_026996702.1

Subsystem: Amino acids and related molecules